Pathway: Citrate cycle (TCA cycle) - Pongo pygmaeus (Bornean orangutan)
KEGG pathway ppyg00020
Organism: Pongo pygmaeus (Bornean orangutan) (Eukaryotes > Animals > Mammals > Primates)
The steps and any description are KEGG's general ones. This genome's genes are matched to them by orthology.
Class: Metabolism > Carbohydrate metabolism

[Citrate cycle (TCA cycle, Krebs cycle) (module M00009, complete in this genome)]
Step 1: Acetyl-CoA + Oxaloacetate <=> Citrate. Citrate + CoA <=> Acetyl-CoA + H2O + Oxaloacetate (R00351, EC 2.3.3.1). Catalysed by citrate synthase: CS (129010789).
Step 2: Citrate <=> Isocitrate. Citrate <=> cis-Aconitate + H2O (R01325, EC 4.2.1.3). Catalysed by aconitate hydratase: ACO2 (129023306), ACO1 (129044713). Then: Isocitrate <=> cis-Aconitate + H2O (R01900, EC 4.2.1.3). Catalysed by aconitate hydratase: ACO2, ACO1. Alternatively: Citrate <=> Isocitrate (R01324, EC 4.2.1.3). Catalysed by aconitate hydratase: ACO2, ACO1.
Step 3: Isocitrate => 2-Oxoglutarate. Isocitrate + NADP+ <=> Oxalosuccinate + NADPH + H+ (R01899, EC 1.1.1.42). Catalysed by isocitrate dehydrogenase: 129009890, IDH2 (129013747), IDH1 (129031684). Then: Oxalosuccinate <=> 2-Oxoglutarate + CO2 (R00268, EC 1.1.1.42). Catalysed by isocitrate dehydrogenase: 129009890, IDH2, IDH1. Alternatively: Isocitrate + NADP+ <=> 2-Oxoglutarate + CO2 + NADPH + H+ (R00267, EC 1.1.1.42). Catalysed by isocitrate dehydrogenase: 129009890, IDH2, IDH1. Alternatively: Isocitrate + NAD+ <=> 2-Oxoglutarate + CO2 + NADH + H+ (R00709, EC 1.1.1.41). Catalysed by isocitrate dehydrogenase (NAD+): IDH3A (129013991), IDH3B (129021371), IDH3G (129024319).
Step 4: 2-Oxoglutarate + Enzyme N6-(lipoyl)lysine => [Dihydrolipoyllysine-residue succinyltransferase] S-succinyldihydrolipoyllysine. 2-Oxoglutarate + Thiamin diphosphate <=> 3-Carboxy-1-hydroxypropyl-ThPP + CO2 (R00621, EC 1.2.4.2). Catalysed by 2-oxoglutarate dehydrogenase E1 component: OGDHL (129006239), OGDH (129040327). Then: 3-Carboxy-1-hydroxypropyl-ThPP + Enzyme N6-(lipoyl)lysine <=> [Dihydrolipoyllysine-residue succinyltransferase] S-succinyldihydrolipoyllysine + Thiamin diphosphate (R03316, EC 1.2.4.2). Catalysed by 2-oxoglutarate dehydrogenase E1 component: OGDHL, OGDH. Alternatively: 2-Oxoglutarate + Enzyme N6-(lipoyl)lysine <=> [Dihydrolipoyllysine-residue succinyltransferase] S-succinyldihydrolipoyllysine + CO2 (R01700, EC 1.2.4.2). Catalysed by 2-oxoglutarate dehydrogenase E1 component: OGDHL, OGDH.
Step 5: [Dihydrolipoyllysine-residue succinyltransferase] S-succinyldihydrolipoyllysine <=> Succinyl-CoA + Enzyme N6-(dihydrolipoyl)lysine. Succinyl-CoA + Enzyme N6-(dihydrolipoyl)lysine <=> CoA + [Dihydrolipoyllysine-residue succinyltransferase] S-succinyldihydrolipoyllysine (R02570, EC 2.3.1.61). Catalysed by 2-oxoglutarate dehydrogenase E2 component (dihydrolipoamide succinyltransferase): DLST (129012602).
Step 6: Enzyme N6-(dihydrolipoyl)lysine <=> Enzyme N6-(lipoyl)lysine. Enzyme N6-(dihydrolipoyl)lysine + NAD+ <=> Enzyme N6-(lipoyl)lysine + NADH + H+ (R07618, EC 1.8.1.4). Catalysed by dihydrolipoyl dehydrogenase: DLD (129040177).
Step 7: Succinyl-CoA <=> Succinate. GTP + Succinate + CoA <=> GDP + Orthophosphate + Succinyl-CoA (R00432, EC 6.2.1.4). Catalysed by succinyl-CoA synthetase alpha subunit: SUCLG1 (129030082); succinyl-CoA synthetase beta subunit: 129009812, SUCLA2 (129011919), SUCLG2 (129032826). Alternatively: ITP + Succinate + CoA <=> IDP + Orthophosphate + Succinyl-CoA (R00727, EC 6.2.1.4). Catalysed by succinyl-CoA synthetase alpha subunit: SUCLG1; succinyl-CoA synthetase beta subunit: 129009812, SUCLA2, SUCLG2.
Step 8: Succinate <=> Fumarate. Quinone + Succinate <=> Hydroquinone + Fumarate (R02164, EC 1.3.5.1). Catalysed by succinate dehydrogenase (ubiquinone) flavoprotein subunit: 129032719, 129033000, 129033011, SDHA (129036508); succinate dehydrogenase (ubiquinone) iron-sulfur subunit: SDHB (129006423); succinate dehydrogenase (ubiquinone) cytochrome b560 subunit: SDHC (129044132); succinate dehydrogenase (ubiquinone) membrane anchor subunit: SDHD (129008258).
Step 9: Fumarate <=> (S)-Malate. (S)-Malate <=> Fumarate + H2O (R01082, EC 4.2.1.2). Catalysed by fumarate hydratase, class II: FH (129012772).
Step 10: (S)-Malate <=> Oxaloacetate. (S)-Malate + NAD+ <=> Oxaloacetate + NADH + H+ (R00342, EC 1.1.1.37). Catalysed by malate dehydrogenase: MDH1 (129030153); malate dehydrogenase: MDH2 (129041194).

[Pyruvate oxidation, pyruvate => acetyl-CoA (module M00307, complete in this genome)]
Step 1: Pyruvate + Thiamin diphosphate => 2-(alpha-Hydroxyethyl)thiamine diphosphate. Pyruvate + Thiamin diphosphate <=> 2-(alpha-Hydroxyethyl)thiamine diphosphate + CO2 (R00014, EC 1.2.4.1). Catalysed by pyruvate dehydrogenase E1 component subunit alpha: PDHA1 (129024644), PDHA2 (129035600); pyruvate dehydrogenase E1 component subunit beta: PDHB (129032451).
Step 2: 2-(alpha-Hydroxyethyl)thiamine diphosphate + Enzyme N6-(lipoyl)lysine <=> [Dihydrolipoyllysine-residue acetyltransferase] S-acetyldihydrolipoyllysine + Thiamin diphosphate (R03270, EC 1.2.4.1). Catalysed by pyruvate dehydrogenase E1 component subunit alpha: PDHA1, PDHA2; pyruvate dehydrogenase E1 component subunit beta: PDHB.
Step 3: [Dihydrolipoyllysine-residue acetyltransferase] S-acetyldihydrolipoyllysine <=> Acetyl-CoA + Enzyme N6-(dihydrolipoyl)lysine. Acetyl-CoA + Enzyme N6-(dihydrolipoyl)lysine <=> CoA + [Dihydrolipoyllysine-residue acetyltransferase] S-acetyldihydrolipoyllysine (R02569, EC 2.3.1.12). Catalysed by pyruvate dehydrogenase E2 component (dihydrolipoyllysine-residue acetyltransferase): DLAT (129008254).
* Alternative to steps 1-3: Pyruvate => Acetyl-CoA. Pyruvate + CoA + NAD+ <=> Acetyl-CoA + CO2 + NADH + H+ (R00209, EC 1.2.1.104). Catalysed by pyruvate dehydrogenase E1 component subunit alpha: PDHA1, PDHA2; pyruvate dehydrogenase E1 component subunit beta: PDHB; dihydrolipoyl dehydrogenase: DLD; pyruvate dehydrogenase E2 component (dihydrolipoyllysine-residue acetyltransferase): DLAT.
Step 4: Enzyme N6-(dihydrolipoyl)lysine <=> Enzyme N6-(lipoyl)lysine. Reaction R07618 (DLD), as in step 6 of module M00009.

[Further reactions]
* Acetyl-CoA + Oxaloacetate <=> Citrate. ATP + Citrate + CoA <=> ADP + Orthophosphate + Acetyl-CoA + Oxaloacetate (R00352, EC 2.3.3.8). Catalysed by ATP citrate (pro-S)-lyase: ACLY (129017252).
* Oxaloacetate => Phosphoenolpyruvate. GTP + Oxaloacetate <=> GDP + Phosphoenolpyruvate + CO2 (R00431, EC 4.1.1.32). Catalysed by phosphoenolpyruvate carboxykinase (GTP): PCK2 (129012841), PCK1 (129022068).
* Oxaloacetate => Phosphoenolpyruvate. ITP + Oxaloacetate <=> IDP + Phosphoenolpyruvate + CO2 (R00726, EC 4.1.1.32). Catalysed by phosphoenolpyruvate carboxykinase (GTP): PCK2, PCK1.
* Pyruvate => Oxaloacetate. ATP + Pyruvate + HCO3- <=> ADP + Orthophosphate + Oxaloacetate (R00344, EC 6.4.1.1). Catalysed by pyruvate carboxylase: PC (129009059).

[Modules complete in this genome]
* Citrate cycle, first carbon oxidation, oxaloacetate => 2-oxoglutarate (M00010)
* Citrate cycle, second carbon oxidation, 2-oxoglutarate => oxaloacetate (M00011)
* Gluconeogenesis, oxaloacetate => fructose-6P (M00003)
* Citrate cycle (TCA cycle, Krebs cycle) (M00009)
* Pyruvate oxidation, pyruvate => acetyl-CoA (M00307)
